Organism: Zea mays Ms71
Source: MaizeGDB_E2P2_Ms71 E2P2 pathway table (computationally predicted pathway/genome database)

Reaction steps:
1. chorismate => prephenate (EC 5.4.99.5)
   enzyme: chorismate mutase, encoded by Zm00035ab157080, Zm00035ab184960, Zm00035ab241900, Zm00035ab384220, Zm00035ab384230
2. prephenate + L-glutamate <=> L-arogenate + 2-oxoglutarate (EC 2.6.1.79)
   no enzyme is linked to this step in the database
3. H+ + L-arogenate => CO2 + H2O + L-phenylalanine (EC 4.2.1.91)
   enzyme: arogenate dehydratase, encoded by Zm00035ab086490, Zm00035ab098790, Zm00035ab246380, Zm00035ab335830, Zm00035ab405380, Zm00035ab411750, Zm00035ab419450, Zm00035ab438750

Genes (13): Zm00035ab157080, Zm00035ab184960, Zm00035ab241900, Zm00035ab384220, Zm00035ab384230, Zm00035ab086490, Zm00035ab098790, Zm00035ab246380, Zm00035ab335830, Zm00035ab405380, Zm00035ab411750, Zm00035ab419450, Zm00035ab438750

Pathway name: L-phenylalanine biosynthesis II

Identifier: PWY-3462
Pathway class: L-phenylalanine Biosynthesis
Evidence in the reference record: computational

Summary (from the reference record of this pathway):
The three aromatic amino acids, tryptophan, tyrosine, and phenylalanine, derived from the common precursor chorismate, are not only constituents of proteins but also precursors of many secondary metabolites found in plants. There are two possible routes to synthesize phenylalanine from the intermediate prephenate: via arogenate by the activity of prephenate aminotransferase or via phenylpyruvate by the activity of prephenate dehydratase. The phenylpyruvate route has been confirmed in many microorganisms including E.coli and yeast. However, compiling evidence suggests that many plants employ the arogenate route. There is so far no evidence for the phenylpyruvate route in plants. Prephenate dehydratase has never been detected in any plants. Yet, the two alternative routes have been reported co-exist in many microorganisms. Arogenate is the branch-point and the immediate precursor for the synthesis of both tyrosine and phenylalanine. Arogenate dehydratase is the key enzyme channeling arogenate towards phenylalanine synthesis. Its activity is strongly feedback inhibited by phenylalanine.
